Selenocysteinyl-tRNA(Sec) biosynthesis in Anoxybacillus kestanbolensis

Class: Aminoacyl-tRNA biosynthesis. Proteins placed by automatic annotation (unreviewed entries).

Sub-pathway: L-seryl-tRNA(Sec) from L-serine and tRNA(Sec)
Step 1 of 1: serine--tRNA ligase (EC 6.1.1.11). Genes: serS (BO219_08565, A0A1V3FMH6)
  tRNA(Ser) + L-serine + ATP = L-seryl-tRNA(Ser) + AMP + diphosphate + H(+) [RHEA:12292]
  tRNA(Sec) + L-serine + ATP = L-seryl-tRNA(Sec) + AMP + diphosphate + H(+) [RHEA:42580]
